One subsystem of Gut microbiome atlas model msp_0240, a genome-scale metabolic model of unclassified Oscillospiraceae (metagenomic species pangenome msp_0240): 4 reactions.
The model file names no subsystems; reactions are grouped by the subsystem or pathway that their identifiers have in BiGG, VMH, KEGG or MetaCyc, so a group may be only a fragment of its pathway.

1. Isocitrate:NADP+ oxidoreductase (decarboxylating), EC 1.1.1.42
   NADP + Isocitrate => NADPH + CO2 + 2-Oxoglutarate  (cytosol)

2. glutathione hydralase (periplasmic), EC 2.3.2.2, 3.4.11.4
   H2O + GSH <=> L-Glutamate + Cys-Gly  (cytosol)

3. membrane alanyl aminopeptidase, EC 3.4.11.2, 3.4.11.1, 3.4.11.23, 3.4.13.3
   H2O + Cys-Gly <=> Glycine + L-Cysteine  (cytosol)

4. S-adenosylmethioninamine:cadaverine 3-aminopropyltransferase, EC 2.5.1.16
   S-Adenosylmethioninamine + Cadaverine => H+ + 5-Methylthioadenosine + Aminopropylcadaverine  (cytosol)

Subsystem: Glutathione metabolism